Organism: Pyrus bretschneideri
Source: PlantRegMap
Method: promoter motif matches that lie in conserved elements or pass the FunTFBS conservation filter

Targets with a functional binding site (FunTFBS) (9):
Pbr041313.1, Pbr040740.1, Pbr011987.1, Pbr021305.1, Pbr017456.1, Pbr016427.1, Pbr008047.1, Pbr005046.1, Pbr006842.1

Targets with a motif in a conserved element (45):
Pbr000371.1, Pbr000752.1, Pbr001534.1, Pbr001587.1, Pbr003197.1, Pbr005270.1, Pbr005760.1, Pbr006264.1, Pbr009156.1, Pbr009262.1, Pbr009708.1, Pbr010162.1, Pbr010511.1, Pbr012127.1, Pbr014381.1, Pbr015303.1, Pbr016089.1, Pbr016318.1, Pbr018672.1, Pbr020201.1, Pbr022365.1, Pbr023430.1, Pbr024154.1, Pbr025192.1, Pbr025484.1,
Pbr025823.1, Pbr026527.1, Pbr026561.1, Pbr026864.1, Pbr027737.2, Pbr027750.1, Pbr028190.1, Pbr028191.1, Pbr028976.1, Pbr031942.1, Pbr032354.1, Pbr033804.1, Pbr034048.1, Pbr035093.1, Pbr036254.1, Pbr036346.1, Pbr037268.1, Pbr039609.1, Pbr039799.1, Pbr042910.1

Regulon: Pbr029623.1 targets
